One subsystem of EMBL GEMs Chryseolinea serpens DSM 24574, a genome-scale metabolic model of Chryseolinea serpens DSM 24574: 3 reactions and 2 genes.
The model file names no subsystems; reactions are grouped by the subsystem or pathway that their identifiers have in BiGG, VMH, KEGG or MetaCyc, so a group may be only a fragment of its pathway.

1. 2C-methyl-D-erythritol 2,4 cyclodiphosphate dehydratase
   2-C-methyl-D-erythritol 2,4-cyclodiphosphate + NADPH => 1-hydroxy-2-methyl-2-(E)-butenyl 4-diphosphate + H2O + NADP+  (cytosol)
   Genes: WP_084138365.1

2. 1-hydroxy-2-methyl-2-(E)-butenyl 4-diphosphate reductase (dmpp), EC 1.17.1.2
   H+ + 1-hydroxy-2-methyl-2-(E)-butenyl 4-diphosphate + NADPH => Dimethylallyl diphosphate + H2O + NADP+  (cytosol)
   Genes: WP_073142908.1

3. 1-hydroxy-2-methyl-2-(E)-butenyl 4-diphosphate reductase (ipdp), EC 1.17.1.2
   H+ + 1-hydroxy-2-methyl-2-(E)-butenyl 4-diphosphate + NADPH => H2O + Isopentenyl diphosphate + NADP+  (cytosol)
   Genes: WP_073142908.1

Genes: WP_073142908.1, WP_084138365.1

Subsystem: Terpenoid backbone biosynthesis